One subsystem of 244447 (GEMsforTrophicLevels), a genome-scale metabolic model of Cynoglossus semilaevis: 27 reactions and 10 genes.

1. HMR_4160, EC 3.5.4.16
   GTP + H2O => 6-[(1S,2R)-1,2-dihydroxy-3-triphosphooxypropyl]-7,8-dihydropterin + formate + H+  (cytosol)
   Genes: gch1
   Evidence: PMID 10727395

2. HMR_4163, EC 4.2.3.12
   6-[(1S,2R)-1,2-dihydroxy-3-triphosphooxypropyl]-7,8-dihydropterin => 6-pyruvoyltetrahydropterin + triphosphate  (cytosol)
   Genes: pts
   Evidence: PMID 7493990

3. HMR_4165, EC 1.1.1.153
   6-pyruvoyltetrahydropterin + 2 H+ + 2 NADPH <=> 2 NADP+ + tetrahydrobiopterin  (cytosol)
   Genes: sprb or LOC103389188

4. HMR_4523, EC 1.5.1.34
   dihydrobiopterin + H+ + NADPH <=> NADP+ + tetrahydrobiopterin  (cytosol)
   Genes: qdpra
   Evidence: PMID 7317032

5. L-Tryptophan, Tetrahydrobiopterin:Oxygen Oxidoreductase (5-Hydroxylating), EC 1.14.16.4
   O2 + tetrahydrobiopterin + tryptophan => 5-hydroxy-L-tryptophan + dihydrobiopterin + H2O  (cytosol)
   Genes: tph1a or tph2

6. HMR_8740
   5-methyl-THF + dihydrobiopterin => 5,10-methylene-THF + H+ + tetrahydrobiopterin  (cytosol)

7. HMR_4166, EC 1.1.1.153, 1.1.1.220
   6-pyruvoyltetrahydropterin + H+ + NADPH => 6-lactoyl-5,6,7,8-tetrahydropterin + NADP+  (cytosol)
   Genes: sprb or LOC103389188
   Evidence: PMID 1883349, 2511841

8. HMR_4167, EC 1.1.1.153
   6-lactoyl-5,6,7,8-tetrahydropterin + H+ + NADPH => NADP+ + tetrahydrobiopterin  (cytosol)
   Genes: sprb or LOC103389188
   Evidence: PMID 1883349

9. 2-Amino-4-Hydroxy-6- (Erythro-1, 2, 3-Trihydroxypropyl) Dihydropteridine Triphosphate Phosphohydrolase (Alkaline Optimum), EC 3.1.3.1
   6-[(1S,2R)-1,2-dihydroxy-3-triphosphooxypropyl]-7,8-dihydropterin + 3 H2O => dihydroneopterin + 2 H+ + 3 Pi  (cytosol)
   Genes: alpl or alpi.2
   Evidence: PMID 1730777

10. HMR_4817, EC 3.5.4.16
   2,5-diamino-6-(5-triphosphoryl-3,4-trihydroxy-2-oxopentyl)-amino-4-oxopyrimidine <=> 6-[(1S,2R)-1,2-dihydroxy-3-triphosphooxypropyl]-7,8-dihydropterin + H2O  (cytosol)
   Genes: gch1
   Evidence: PMID 10727395

11. HMR_4833, EC 3.5.4.16
   2,5-diaminopyrimidine nucleoside triphosphate + formate + H+ <=> formamidopyrimidine nucleoside triphosphate + H2O  (cytosol)
   Genes: gch1
   Evidence: PMID 10727395

12. HMR_4162, EC 3.5.4.16
   GTP + H2O => 6-[(1S,2R)-1,2-dihydroxy-3-triphosphooxypropyl]-7,8-dihydropterin + formate + H+  (nucleus)
   Genes: gch1
   Evidence: PMID 10727395

13. HMR_4818, EC 3.5.4.16
   2,5-diamino-6-(5-triphosphoryl-3,4-trihydroxy-2-oxopentyl)-amino-4-oxopyrimidine <=> 6-[(1S,2R)-1,2-dihydroxy-3-triphosphooxypropyl]-7,8-dihydropterin + H2O  (nucleus)
   Genes: gch1
   Evidence: PMID 10727395

14. HMR_8738, EC 4.2.3.12
   6-[(1S,2R)-1,2-dihydroxy-3-triphosphooxypropyl]-7,8-dihydropterin => 6-pyruvoyltetrahydropterin + triphosphate  (nucleus)
   Genes: pts

15. HMR_8739, EC 1.1.1.153
   6-pyruvoyltetrahydropterin + 2 H+ + 2 NADPH => 2 NADP+ + tetrahydrobiopterin  (nucleus)
   Genes: sprb or LOC103389188

16. HMR_4834, EC 3.5.4.16
   2,5-diaminopyrimidine nucleoside triphosphate + formate + H+ <=> formamidopyrimidine nucleoside triphosphate + H2O  (nucleus)
   Genes: gch1
   Evidence: PMID 10727395

17. HMR_4169, EC 3.5.4.16
   GTP + H2O => formamidopyrimidine nucleoside triphosphate  (cytosol)
   Genes: gch1
   Evidence: PMID 10727395

18. HMR_4170, EC 3.5.4.16
   GTP + H2O => formamidopyrimidine nucleoside triphosphate  (nucleus)
   Genes: gch1
   Evidence: PMID 10727395

19. HMR_4539, EC 4.2.1.96
   4alpha-hydroxytetrahydrobiopterin <=> H2O + O2-4a-cyclic-tetrahydrobiopterin  (cytosol)
   Genes: pcbd1
   Evidence: PMID 10727395, 8921004

20. HMR_4541, EC 4.2.1.96
   O2-4a-cyclic-tetrahydrobiopterin <=> quinonoid dihydrobiopterin  (cytosol)
   Genes: pcbd1

21. HMR_4543, EC 4.2.1.96
   4alpha-hydroxytetrahydrobiopterin <=> H2O + quinonoid dihydrobiopterin  (cytosol)
   Genes: pcbd1
   Evidence: PMID 1988938, 1355046, 10727395

22. HMR_4540, EC 4.2.1.96
   4alpha-hydroxytetrahydrobiopterin <=> H2O + O2-4a-cyclic-tetrahydrobiopterin  (nucleus)
   Genes: pcbd1
   Evidence: PMID 10727395, 8921004

23. HMR_4542, EC 4.2.1.96
   O2-4a-cyclic-tetrahydrobiopterin <=> quinonoid dihydrobiopterin  (nucleus)
   Genes: pcbd1
   Evidence: PMID 8921004

24. HMR_4544, EC 4.2.1.96
   4alpha-hydroxytetrahydrobiopterin <=> H2O + quinonoid dihydrobiopterin  (nucleus)
   Genes: pcbd1
   Evidence: PMID 1988938, 1355046, 10727395

25. HMR_4835, EC 3.5.4.16
   2,5-diamino-6-(5-triphosphoryl-3,4-trihydroxy-2-oxopentyl)-amino-4-oxopyrimidine <=> 2,5-diaminopyrimidine nucleoside triphosphate  (cytosol)
   Genes: gch1
   Evidence: PMID 10727395

26. HMR_4836, EC 3.5.4.16
   2,5-diamino-6-(5-triphosphoryl-3,4-trihydroxy-2-oxopentyl)-amino-4-oxopyrimidine <=> 2,5-diaminopyrimidine nucleoside triphosphate  (nucleus)
   Genes: gch1
   Evidence: PMID 10727395

27. HMR_8538, EC 4.2.1.96
   4alpha-hydroxytetrahydrobiopterin => dihydrobiopterin + H2O  (cytosol)
   Genes: pcbd1

Subsystem: Biopterin metabolism